Organism: Desulfobacter postgatei 2ac9. Proteins placed by automatic annotation (unreviewed entries).

Sub-pathway: L-histidine from 5-phospho-alpha-D-ribose 1-diphosphate
Step 1 of 9: ATP phosphoribosyltransferase (EC 2.4.2.17). Genes: hisG (DespoDRAFT_00691, I5AZM4)
  1-(5-phospho-beta-D-ribosyl)-ATP + diphosphate = 5-phospho-alpha-D-ribose 1-diphosphate + ATP [RHEA:18473]
Step 3 of 9: phosphoribosyl-AMP cyclohydrolase (EC 3.5.4.19); phosphoribosyl-ATP diphosphatase (EC 3.6.1.31). Genes: hisI (DespoDRAFT_00690, I5AZM3)
  1-(5-phospho-beta-D-ribosyl)-5'-AMP + H2O = 1-(5-phospho-beta-D-ribosyl)-5-[(5-phospho-beta-D-ribosylamino)methylideneamino]imidazole-4-carboxamide [RHEA:20049]
  1-(5-phospho-beta-D-ribosyl)-ATP + H2O = 1-(5-phospho-beta-D-ribosyl)-5'-AMP + diphosphate + H(+) [RHEA:22828]
Step 5 of 9: imidazole glycerol-phosphate synthase (EC 4.3.2.10); glutaminase (EC 3.5.1.2). Genes: hisH (DespoDRAFT_00389, I5AYU9)
  5-[(5-phospho-1-deoxy-D-ribulos-1-ylimino)methylamino]-1-(5-phospho-beta-D-ribosyl)imidazole-4-carboxamide + L-glutamine = D-erythro-1-(imidazol-4-yl)glycerol 3-phosphate + 5-amino-1-(5-phospho-beta-D-ribosyl)imidazole-4-carboxamide + L-glutamate + H(+) [RHEA:24793]
  L-glutamine + H2O = L-glutamate + NH4(+) [RHEA:15889]
Step 6 of 9: imidazoleglycerol-phosphate dehydratase (EC 4.2.1.19). Genes: hisB (DespoDRAFT_03258, I5B6C5)
  D-erythro-1-(imidazol-4-yl)glycerol 3-phosphate = 3-(imidazol-4-yl)-2-oxopropyl phosphate + H2O [RHEA:11040]
Step 7 of 9: histidinol-phosphate transaminase (EC 2.6.1.9). Genes: hisC (DespoDRAFT_03474, I5B6X3)
  L-histidinol phosphate + 2-oxoglutarate = 3-(imidazol-4-yl)-2-oxopropyl phosphate + L-glutamate [RHEA:23744]
Step 8 of 9: histidinol-phosphatase (EC 3.1.3.15). Genes: DespoDRAFT_02968 (I5B5M1)
  L-histidinol phosphate + H2O = L-histidinol + phosphate [RHEA:14465]
Step 9 of 9: histidinol dehydrogenase (EC 1.1.1.23). Genes: hisD (DespoDRAFT_00122, I5AY55)
  L-histidinol + 2 NAD(+) + H2O = L-histidine + 2 NADH + 3 H(+) [RHEA:20641]

Pathway: L-histidine biosynthesis (amino-acid biosynthesis) in Desulfobacter postgatei 2ac9.
